Pantothenate/CoA biosynthesis in Sideroxyarcus emersonii MIZ01

Genome GCF_021654335.1 (Betaproteobacteria); 6 of 13 orthologous groups present.

- PanB, Ketopantoate hydroxymethyltransferase (COG0413; EC 2.1.2.11): L6418_RS04365 (WP_237248700.1, 263 aa)
- PanD, Aspartate 1-decarboxylase (COG0853; EC 4.1.1.11): L6418_RS04375 (WP_237248255.1, 127 aa)
- PanC, Pantothenate synthetase (pantoate--beta-alanine ligase, AMP-forming) (COG0414; EC 6.3.2.1): L6418_RS04370 (WP_237248254.1, 275 aa)
- CoaBC, Phosphopantothenoylcysteine synthetase (COG0452; EC 4.1.1.36;EC 6.3.2.5): L6418_RS03370 (WP_237248071.1, 396 aa)
- CoaD, Phosphopantetheine adenylyltransferase (COG0669; EC 2.7.7.3): L6418_RS10240 (WP_237246822.1, 158 aa)
- CoaE, Dephospho-CoA kinase (COG0237; EC 2.7.1.24): L6418_RS12095 (WP_237247176.1, 203 aa)
Not found in this genome: PanE (COG1893), GadA (COG0076), aPPS (COG1701), CoaA (COG1072), PanK (COG5146), PoK (COG1829), CAB4 (COG1019)
